# Coenzyme metabolism > chlorophyll metabolism > chlorophyll catabolism > chlorophyll b reductase complex

Organism: Physcomitrium patens
Source: MapMan bin assignment (MapMan store resource 542)

Coenzyme metabolism > chlorophyll metabolism > chlorophyll catabolism > chlorophyll b reductase complex > component NYC1 (1):
- pp3c9_4070v3.1

Coenzyme metabolism > chlorophyll metabolism > chlorophyll catabolism > chlorophyll b reductase complex > component NOL (1):
- pp3c21_16710v3.1

Identifier: 7.13.2.4
Parent bin: Coenzyme metabolism > chlorophyll metabolism > chlorophyll catabolism
Child terms with annotated genes: Coenzyme metabolism > chlorophyll metabolism > chlorophyll catabolism > chlorophyll b reductase complex > component NYC1 (1); Coenzyme metabolism > chlorophyll metabolism > chlorophyll catabolism > chlorophyll b reductase complex > component NOL (1)
